Carbohydrate metabolism > starch metabolism > degradation > hydrolysis and phosphorolysis > amylase activities > alpha amylase
Daucus carota, MapMan bin assignment (PLAZA 5.0)

Identifier: 3.2.3.3.1.1
Parent bin: Carbohydrate metabolism > starch metabolism > degradation > hydrolysis and phosphorolysis > amylase activities

Genes assigned to this bin (5):
DCAR_016745, DCAR_023865, DCAR_024593, DCAR_025428, DCAR_027388
